Biotin biosynthesis in Undibacterium parvum DSM 23061

Genome GCF_003955735.1 (Betaproteobacteria); 7 of 8 orthologous groups present.

- UbiE, Ubiquinone/menaquinone biosynthesis C-methylase UbiE/MenG (COG2226): EJN92_RS00435 (WP_157984282.1, 264 aa), EJN92_RS00615 (WP_126126061.1, 216 aa), EJN92_RS06905 (WP_126127131.1, 200 aa), EJN92_RS07930 (WP_126127323.1, 249 aa), EJN92_RS10815 (WP_126127833.1, 209 aa), EJN92_RS11920 (WP_126128025.1, 304 aa), EJN92_RS12560 (WP_126128137.1, 244 aa), EJN92_RS14440 (WP_126128465.1, 255 aa), EJN92_RS15675 (WP_227869575.1, 272 aa)
- CypX, Cytochrome P450 (COG2124; EC 1.14.14.46): EJN92_RS09775 (WP_126127643.1, 398 aa), EJN92_RS11585 (WP_227869518.1, 495 aa)
  a C2-C8-saturated long-chain fatty acyl-[ACP] + 2 reduced [flavodoxin] + 3 O2 = 6-carboxyhexanoyl-[ACP] + a fatty aldehyde + 2 oxidized [flavodoxin] + 3 H2O + 3 H(+)
- BioF, 7-keto-8-aminopelargonate synthetase (COG0156; EC 2.3.1.47): EJN92_RS08260 (WP_126127383.1, 396 aa), EJN92_RS20175 (WP_126129473.1, 405 aa)
  6-carboxyhexanoyl-[ACP] + L-alanine + H(+) = (8S)-8-amino-7-oxononanoate + holo-[ACP] + CO2
- BioA, Adenosylmethionine-8-amino-7-oxononanoate aminotransferase (COG0161; EC 2.6.1.62): EJN92_RS08265 (WP_126127384.1, 452 aa), EJN92_RS19170 (WP_126129296.1, 484 aa), EJN92_RS19220 (WP_126129305.1, 438 aa), EJN92_RS19910 (WP_265415628.1, 451 aa)
  (8S)-8-amino-7-oxononanoate + S-adenosyl-L-methionine = S-adenosyl-4-methylsulfanyl-2-oxobutanoate + (7R,8S)-7,8-diammoniononanoate
- BioD, Dethiobiotin synthetase (COG0132; EC 6.3.3.3): EJN92_RS08255 (WP_126127382.1, 230 aa)
  (7R,8S)-7,8-diammoniononanoate + CO2 + ATP = (4R,5S)-dethiobiotin + ADP + phosphate + 3 H(+)
- BioB, Biotin synthase (COG0502; EC 2.8.1.6): EJN92_RS08250 (WP_126127381.1, 339 aa)
  (4R,5S)-dethiobiotin + (sulfur carrier)-SH + 2 reduced [2Fe-2S]-[ferredoxin] + 2 S-adenosyl-L-methionine = (sulfur carrier)-H + biotin + 2 5'-deoxyadenosine + 2 L-methionine + 2 oxidized [2Fe-2S]-[ferredoxin]
- BirA2, Biotin-protein ligase (COG0340; EC 6.3.4.15): EJN92_RS11490 (WP_126127950.1, 275 aa)
  biotin + L-lysyl-[protein] + ATP = N(6)-biotinyl-L-lysyl-[protein] + AMP + diphosphate + H(+)
Not found in this genome: BioW (COG1424)
